MapMan bin: Cellular respiration > tricarboxylic acid cycle > fumarase
Species: Lolium perenne
Database: MapMan bin assignment (PLAZA 5.0)
Identifier: 2.3.7
Parent bin: Cellular respiration > tricarboxylic acid cycle

Genes assigned to this bin (1):
- V3.Lp_chr4_0G20846
